A KEGG organism pathway
Organism: Sphingomonas sp. KC8 (Prokaryotes > Bacteria > Alphaproteobacteria > Sphingomonas)
Derived from the reference map by orthology, which does not show that the pathway is active here.

Reaction sequence 1 (genes listed for only part of it)
Step 1: D-Glyceraldehyde 3-phosphate + Pyruvate <=> 1-Deoxy-D-xylulose 5-phosphate. Pyruvate + D-Glyceraldehyde 3-phosphate <=> 1-Deoxy-D-xylulose 5-phosphate + CO2 (R05636, EC 2.2.1.7). Catalysed by 1-deoxy-D-xylulose-5-phosphate synthase: KC8_06885.
Step 2: 1-Deoxy-D-xylulose 5-phosphate => 2-C-Methyl-D-erythritol 4-phosphate. 2-C-Methyl-D-erythritol 4-phosphate + NADP+ <=> 1-Deoxy-D-xylulose 5-phosphate + NADPH + H+ (R05688, EC 1.1.1.267). Catalysed by 1-deoxy-D-xylulose-5-phosphate reductoisomerase: KC8_07700.
Step 3: 2-C-Methyl-D-erythritol 4-phosphate => 4-(Cytidine 5'-diphospho)-2-C-methyl-D-erythritol. 2-C-Methyl-D-erythritol 4-phosphate + CTP <=> 4-(Cytidine 5'-diphospho)-2-C-methyl-D-erythritol + Diphosphate (R05633, EC 2.7.7.60). Catalysed by 2-C-methyl-D-erythritol 4-phosphate cytidylyltransferase / 2-C-methyl-D-erythritol 2,4-cyclodiphosphate synthase: KC8_02615.
Step 4: 4-(Cytidine 5'-diphospho)-2-C-methyl-D-erythritol => 2-Phospho-4-(cytidine 5'-diphospho)-2-C-methyl-D-erythritol. 4-(Cytidine 5'-diphospho)-2-C-methyl-D-erythritol + ATP <=> 2-Phospho-4-(cytidine 5'-diphospho)-2-C-methyl-D-erythritol + ADP (R05634, EC 2.7.1.148). Catalysed by 4-diphosphocytidyl-2-C-methyl-D-erythritol kinase: KC8_01200.
Step 5: 2-Phospho-4-(cytidine 5'-diphospho)-2-C-methyl-D-erythritol => 2-C-Methyl-D-erythritol 2,4-cyclodiphosphate. 2-Phospho-4-(cytidine 5'-diphospho)-2-C-methyl-D-erythritol <=> 2-C-Methyl-D-erythritol 2,4-cyclodiphosphate + CMP (R05637, EC 4.6.1.12). Catalysed by 2-C-methyl-D-erythritol 4-phosphate cytidylyltransferase / 2-C-methyl-D-erythritol 2,4-cyclodiphosphate synthase: KC8_02615.
Step 6: 2-C-Methyl-D-erythritol 2,4-cyclodiphosphate => 1-Hydroxy-2-methyl-2-butenyl 4-diphosphate. 2-C-Methyl-D-erythritol 2,4-cyclodiphosphate + 2 Reduced ferredoxin <=> 1-Hydroxy-2-methyl-2-butenyl 4-diphosphate + H2O + 2 Oxidized ferredoxin (R08689, EC 1.17.7.1). Catalysed by (E)-4-hydroxy-3-methylbut-2-enyl-diphosphate synthase: KC8_15335. Alternatively: 1-Hydroxy-2-methyl-2-butenyl 4-diphosphate + H2O + Oxidized flavodoxin <=> 2-C-Methyl-D-erythritol 2,4-cyclodiphosphate + Reduced flavodoxin (R10859, EC 1.17.7.3). Catalysed by (E)-4-hydroxy-3-methylbut-2-enyl-diphosphate synthase: KC8_15335.
Step 7: 1-Hydroxy-2-methyl-2-butenyl 4-diphosphate => Isopentenyl diphosphate. 1-Hydroxy-2-methyl-2-butenyl 4-diphosphate + 2 Reduced ferredoxin + 2 H+ <=> Isopentenyl diphosphate + 2 Oxidized ferredoxin + H2O (R05884, EC 1.17.7.4). Catalysed by 4-hydroxy-3-methylbut-2-en-1-yl diphosphate reductase: KC8_02830, KC8_05740.
Step 8: Isopentenyl diphosphate <=> Dimethylallyl diphosphate. Reaction R01123. No gene is listed for this step.

Reaction sequence 2 (genes listed for only part of it)
Step 1: Dimethylallyl diphosphate + Isopentenyl diphosphate => Geranyl diphosphate. Dimethylallyl diphosphate + Isopentenyl diphosphate <=> Diphosphate + Geranyl diphosphate (R01658, EC 2.5.1.1). Catalysed by farnesyl diphosphate synthase: KC8_19790.
Step 2: Geranyl diphosphate + Isopentenyl diphosphate => trans,trans-Farnesyl diphosphate. Geranyl diphosphate + Isopentenyl diphosphate <=> Diphosphate + trans,trans-Farnesyl diphosphate (R02003, EC 2.5.1.10). Catalysed by farnesyl diphosphate synthase: KC8_19790.
Step 3: trans,trans-Farnesyl diphosphate + Isopentenyl diphosphate => Geranylgeranyl diphosphate. Reaction R02061. No gene is listed for this step.

Further reactions
* Acetyl-CoA <=> Acetoacetyl-CoA. 2 Acetyl-CoA <=> CoA + Acetoacetyl-CoA (R00238, EC 2.3.1.16, 2.3.1.9). Catalysed by acetyl-CoA C-acetyltransferase: KC8_00885, KC8_04605, KC8_05365, KC8_06310, KC8_19610, KC8_01010, KC8_18205.
* Acetoacetyl-CoA + Acetyl-CoA => (S)-3-Hydroxy-3-methylglutaryl-CoA. (S)-3-Hydroxy-3-methylglutaryl-CoA + CoA <=> Acetyl-CoA + H2O + Acetoacetyl-CoA (R01978, EC 2.3.3.10). Catalysed by hydroxymethylglutaryl-CoA synthase: KC8_05370.
* 1-Hydroxy-2-methyl-2-butenyl 4-diphosphate => Dimethylallyl diphosphate. Dimethylallyl diphosphate + 2 Oxidized ferredoxin + H2O <=> 1-Hydroxy-2-methyl-2-butenyl 4-diphosphate + 2 Reduced ferredoxin + 2 H+ (R08210, EC 1.17.7.4). Catalysed by 4-hydroxy-3-methylbut-2-en-1-yl diphosphate reductase: KC8_02830, KC8_05740.
* trans,trans-Farnesyl diphosphate => di-trans,poly-cis-Undecaprenyl diphosphate. trans,trans-Farnesyl diphosphate + 8 Isopentenyl diphosphate <=> di-trans,poly-cis-Undecaprenyl diphosphate + 8 Diphosphate (R06447, EC 2.5.1.31). Catalysed by undecaprenyl diphosphate synthase: KC8_07710.
* trans,trans-Farnesyl diphosphate => all-trans-Octaprenyl diphosphate. trans,trans-Farnesyl diphosphate + 5 Isopentenyl diphosphate <=> all-trans-Octaprenyl diphosphate + 5 Diphosphate (R09248, EC 2.5.1.90). Catalysed by octaprenyl-diphosphate synthase: KC8_12415.

The pathway described above: Terpenoid backbone biosynthesis - Sphingomonas sp. KC8
KEGG pathway spkc00900
Class: Metabolism > Metabolism of terpenoids and polyketides
